Amino sugar and nucleotide sugar metabolism - Watersipora subatra (red ripple bryozoan)
KEGG pathway wsb00520
Organism: Watersipora subatra (red ripple bryozoan) (Eukaryotes > Animals > other Protostomes > Bryozoa)
Genes are placed on KEGG's reference pathway by orthology. The organism may not use every step.
Only part of this genome's gene assignments is listed here.
Class: Metabolism > Glycan biosynthesis and metabolism

[Reactions]
  alpha-D-Glucose 6-phosphate <=> D-Glucose 1-phosphate. D-Glucose 1-phosphate <=> alpha-D-Glucose 6-phosphate (R00959, EC 5.4.2.2). Catalysed by phosphoglucomutase: 137393730.
  UDP-glucose <=> UDP-alpha-D-galactose (R00291, EC 5.1.3.2). Catalysed by UDP-glucose 4-epimerase: 137385617.
